Nitrate reduction (denitrification) in Bradyrhizobium sacchari

Class: Nitrogen metabolism. Proteins placed by automatic annotation (unreviewed entries).

Sub-pathway: dinitrogen from nitrate
Step 2 of 4: nitrite reductase (NO-forming) (EC 1.7.2.1). Genes: FBZ95_111133 (A0A560JC47)
  nitric oxide + Fe(III)-[cytochrome c] + H2O = Fe(II)-[cytochrome c] + nitrite + 2 H(+) [RHEA:15233]
